Organism: Ornatilinea apprima. Proteins placed by automatic annotation (unreviewed entries).

Sub-pathway: 2-amino-4-hydroxy-6-hydroxymethyl-7,8-dihydropteridine diphosphate from 7,8-dihydroneopterin triphosphate
Step 3 of 4: dihydroneopterin aldolase (EC 4.1.2.25). Genes: ADN00_00620 (A0A0P6XDL6)
  7,8-dihydroneopterin = 6-hydroxymethyl-7,8-dihydropterin + glycolaldehyde [RHEA:10540]
Step 4 of 4: 2-amino-4-hydroxy-6-hydroxymethyldihydropteridine diphosphokinase (EC 2.7.6.3). Genes: ADN00_00625 (A0A0P6XY62), ADN00_03840 (A0A0P6Y265)
  6-hydroxymethyl-7,8-dihydropterin + ATP = (7,8-dihydropterin-6-yl)methyl diphosphate + AMP + H(+) [RHEA:11412]

Pathway: tetrahydrofolate biosynthesis (cofactor biosynthesis) in Ornatilinea apprima.
